Organism: Zhaonella formicivorans K32, genome GCF_004353525.1 (Clostridia); 3 of 18 orthologous groups of one pathway present.

- VirB4, Type IV secretion system ATPase VirB4 (COG3451): EYS13_RS01030 (WP_227765097.1, 378 aa), EYS13_RS04565 (WP_227766361.1, 598 aa)
- VirD4, Type IV secretion/DNA transfer system ATPase VirD4/TraG/TraD (COG3505): EYS13_RS01060 (WP_227765108.1, 331 aa), EYS13_RS04540 (WP_227766350.1, 610 aa), EYS13_RS15185 (WP_227764372.1, 295 aa)
- TraF, Type IV secretion/DNA transfer system protease TraF (COG4959): EYS13_RS13080 (WP_227763512.1, 113 aa)
Not found in this genome: VirB1 (COG6031), VirB2 (COG3838), VirB3 (COG3702), VirB5 (COG6032), VirB6 (COG3704), VirB7 (COG6033), VirB8 (COG3736), VirB9 (COG3504), VirB10 (COG2948), VirB11 (COG0630), VirD2 (COG3843), VirJ (COG3946), TrbD (COG5268), TrbF (COG3701), TrbL (COG3846)

Pathway or system: Type IV secretion system.
